A KEGG organism pathway
Organism: Limnobacter thiooxidans (Prokaryotes > Bacteria > Betaproteobacteria > Limnobacter)
Genes are placed on KEGG's reference pathway by orthology. The organism may not use every step.

Genes:
secY (RGQ30_28110): preprotein translocase subunit SecY [K03076]
secE (RGQ30_28440): preprotein translocase subunit SecE [K03073]
secG (RGQ30_12380): preprotein translocase subunit SecG [K03075]
secD (RGQ30_26840): protein translocase subunit SecD [K03072]
secF (RGQ30_26830): protein translocase subunit SecF [K03074]
yajC (RGQ30_26850): preprotein translocase subunit YajC [K03210]
yidC (RGQ30_31920): membrane protein insertase YidC [K03217]
secA (RGQ30_04870): preprotein translocase subunit SecA [K03070; EC 7.4.2.8]
secB (RGQ30_01850): protein-export chaperone SecB [K03071]
ffh (RGQ30_05070): signal recognition particle protein [K03106; EC 3.6.5.4]
RGQ30_03050: hypothetical protein [K03110]
tatA (RGQ30_03650): Sec-independent protein translocase subunit TatA [K03116]
tatB (RGQ30_03660): Sec-independent protein translocase protein TatB [K03117]
tatC (RGQ30_03670): twin-arginine translocase subunit TatC [K03118]
lepB (RGQ30_15400): signal peptidase I [K03100; EC 3.4.21.89]
lspA (RGQ30_08980): signal peptidase II [K03101; EC 3.4.23.36]

Name of this pathway: Protein export - Limnobacter thiooxidans
KEGG pathway lto03060
Class: Genetic Information Processing > Folding, sorting and degradation

The protein export is the active transport of proteins from the cytoplasm to the exterior of the cell, or to the periplasmic compartment in Gram-negative bacteria. The sec dependent pathway is the general protein export system that transports newly synthesized proteins into or across the cell membrane. The translocation channel is formed from a conserved trimeric membrane protein complex, called the Sec61/SecY complex. The twin-arginine translocation (Tat) pathway is another protein transport system that transports folded proteins in bacteria, archaea, and chloroplasts. Many Tat systems comprise three functionally different membrane proteins, TatA, TatB, and TatC, but TatA and TatE seem to have overlapping functions, with TatA having by far the more important role.
